Fatty acid elongation - Miscanthus floridulus
KEGG pathway mflo00062
Organism: Miscanthus floridulus (Eukaryotes > Plants > Monocots > Grass family)
Genes are placed on KEGG's reference pathway by orthology. The organism may not use every step.
Class: Metabolism > Lipid metabolism

Reactions:
* trans-2,3-Dehydroacyl-CoA => Acyl-CoA. Acyl-CoA + NADP+ <=> trans-2,3-Dehydroacyl-CoA + NADPH + H+ (R07162, EC 1.3.1.38). Catalysed by mitochondrial enoyl-[acyl-carrier protein] reductase / trans-2-enoyl-CoA reductase: 136471846, 136476337, 136501743.
* trans-Hex-2-enoyl-CoA => Hexanoyl-CoA. trans-Hex-2-enoyl-CoA + NADPH + H+ <=> Hexanoyl-CoA + NADP+ (R06985, EC 1.3.1.38). Catalysed by mitochondrial enoyl-[acyl-carrier protein] reductase / trans-2-enoyl-CoA reductase: 136471846, 136476337, 136501743.
* trans-Oct-2-enoyl-CoA => Octanoyl-CoA. Octanoyl-CoA + NADP+ <=> trans-Oct-2-enoyl-CoA + NADPH + H+ (R03776, EC 1.3.1.38). Catalysed by mitochondrial enoyl-[acyl-carrier protein] reductase / trans-2-enoyl-CoA reductase: 136471846, 136476337, 136501743.
* trans-Dec-2-enoyl-CoA => Decanoyl-CoA. Decanoyl-CoA + NADP+ <=> trans-Dec-2-enoyl-CoA + NADPH + H+ (R04753, EC 1.3.1.38). Catalysed by mitochondrial enoyl-[acyl-carrier protein] reductase / trans-2-enoyl-CoA reductase: 136471846, 136476337, 136501743.
* 2-trans-Dodecenoyl-CoA => Lauroyl-CoA. Lauroyl-CoA + NADP+ <=> 2-trans-Dodecenoyl-CoA + NADPH + H+ (R03856, EC 1.3.1.38). Catalysed by mitochondrial enoyl-[acyl-carrier protein] reductase / trans-2-enoyl-CoA reductase: 136471846, 136476337, 136501743.
* trans-Tetradec-2-enoyl-CoA => Tetradecanoyl-CoA. Tetradecanoyl-CoA + NADP+ <=> trans-Tetradec-2-enoyl-CoA + NADPH + H+ (R03989, EC 1.3.1.38). Catalysed by mitochondrial enoyl-[acyl-carrier protein] reductase / trans-2-enoyl-CoA reductase: 136471846, 136476337, 136501743.
* trans-Hexadec-2-enoyl-CoA => Palmitoyl-CoA. Palmitoyl-CoA + NADP+ <=> trans-Hexadec-2-enoyl-CoA + NADPH + H+ (R01278, EC 1.3.1.38). Catalysed by mitochondrial enoyl-[acyl-carrier protein] reductase / trans-2-enoyl-CoA reductase: 136471846, 136476337, 136501743.
* Palmitoyl-CoA => Hexadecanoic acid. Palmitoyl-CoA + H2O <=> CoA + Hexadecanoic acid (R01274, EC 3.1.2.2, 3.1.2.22). Catalysed by acyl-coenzyme A thioesterase 1/2/4: 136491277, 136493365, 136493473, 136496975; palmitoyl-protein thioesterase: 136540342.
* Malonyl-CoA + Very-long-chain acyl-CoA => Very-long-chain 3-oxoacyl-CoA. Very-long-chain acyl-CoA + Malonyl-CoA <=> Very-long-chain 3-oxoacyl-CoA + CO2 + CoA (R10825, EC 2.3.1.199). Catalysed by 3-ketoacyl-CoA synthase: 136449997, 136452228, 136452242, 136452249, 136455062, 136456078, 136458325, 136464796, 136464835, 136466839, 136467672, 136475175, 136475998, 136476067, 136482207, 136483819, 136484046, 136484553, 136486953, 136487324, 136491624, 136492979, 136506587, 136506781, 136506912, 136507194, 136509910, 136510295, 136511499, 136511555, 136516240, 136519466, 136520458, 136520839, 136520886, 136521166, 136521576, 136521613, 136522244, 136522360, 136522625, 136523767, 136525243, 136525868, 136526133, 136526520, 136527368, 136527871, 136527968, 136528872, 136529565, 136532357, 136532358, 136534576, 136534682, 136535452, 136535614, 136536149, 136537106, 136539658, 136539659, 136539774, 136539775, 136539778, 136546084, 136546631, 136549886, 136552516.
* Very-long-chain 3-oxoacyl-CoA => Very-long-chain (3R)-3-hydroxyacyl-CoA. Very-long-chain (3R)-3-hydroxyacyl-CoA + NADP+ <=> Very-long-chain 3-oxoacyl-CoA + NADPH + H+ (R10826, EC 1.1.1.330). Catalysed by 17beta-estradiol 17-dehydrogenase / very-long-chain 3-oxoacyl-CoA reductase: 136463733, 136490827, 136493367, 136497199, 136497839, 136498040, 136499155, 136520975, 136520991, 136521526, 136521644, 136523845.
* Very-long-chain (3R)-3-hydroxyacyl-CoA => Very-long-chain trans-2,3-dehydroacyl-CoA. Very-long-chain (3R)-3-hydroxyacyl-CoA <=> Very-long-chain trans-2,3-dehydroacyl-CoA + H2O (R10827, EC 4.2.1.134). Catalysed by very-long-chain (3R)-3-hydroxyacyl-CoA dehydratase: 136451623, 136451624, 136461790, 136461791, 136504262, 136505656, 136517631, 136517783.
* Very-long-chain trans-2,3-dehydroacyl-CoA => Long-chain acyl-CoA. Very-long-chain acyl-CoA + NADP+ <=> Very-long-chain trans-2,3-dehydroacyl-CoA + NADPH + H+ (R10828, EC 1.3.1.93). Catalysed by very-long-chain enoyl-CoA reductase: 136449585, 136461792.
* Long-chain acyl-CoA => Long-chain fatty acid. Long-chain acyl-CoA + H2O <=> Long-chain fatty acid + CoA (R09450, EC 3.1.2.2). Catalysed by acyl-coenzyme A thioesterase 1/2/4: 136491277, 136493365, 136493473, 136496975.

Modules complete in this genome:
* Fatty acid elongation in endoplasmic reticulum (M00415)
